Organism: Adhaeribacter swui. Proteins placed by automatic annotation (unreviewed entries).

Member: ribonucleoside-diphosphate reductase (EC 1.17.4.1). Genes: HUW51_08430 (A0A7G7G6H2), HUW51_08435 (A0A7G7G6H3)
  a 2'-deoxyribonucleoside 5'-diphosphate + [thioredoxin]-disulfide + H2O = a ribonucleoside 5'-diphosphate + [thioredoxin]-dithiol [RHEA:23252]

Pathway: DNA replication (genetic information processing) in Adhaeribacter swui.
